Arginine biosynthesis - Hyaena hyaena (striped hyena)
KEGG pathway hhv00220
Organism: Hyaena hyaena (striped hyena) (Eukaryotes > Animals > Mammals > Carnivora)
Derived from the reference map by orthology, which does not show that the pathway is active here.
Class: Metabolism > Amino acid metabolism

Urea cycle (module M00029, complete in this genome)
1) Ammonia => Carbamoyl phosphate. 2 ATP + Ammonia + CO2 + H2O <=> 2 ADP + Orthophosphate + Carbamoyl phosphate (R00149, EC 6.3.4.16). Catalysed by carbamoyl-phosphate synthase (ammonia): CPS1 (120243755).
2) Carbamoyl phosphate + L-Ornithine => L-Citrulline. Carbamoyl phosphate + L-Ornithine <=> Orthophosphate + L-Citrulline (R01398, EC 2.1.3.3). Catalysed by ornithine carbamoyltransferase: OTC (120247813).
3) L-Citrulline + L-Aspartate => N-(L-Arginino)succinate. ATP + L-Citrulline + L-Aspartate <=> AMP + Diphosphate + N-(L-Arginino)succinate (R01954, EC 6.3.4.5). Catalysed by argininosuccinate synthase: ASS1 (120230118).
4) N-(L-Arginino)succinate => L-Arginine + Fumarate. N-(L-Arginino)succinate <=> Fumarate + L-Arginine (R01086, EC 4.3.2.1). Catalysed by argininosuccinate lyase: ASL (120235678).
5) L-Arginine => L-Ornithine + Urea. L-Arginine + H2O <=> L-Ornithine + Urea (R00551, EC 3.5.3.1). Catalysed by arginase: ARG1 (120237237), ARG2 (120237410).

Ornithine-ammonia cycle (module M00978, partly present)
1) Ammonia => L-Glutamine. ATP + L-Glutamate + Ammonia <=> ADP + Orthophosphate + L-Glutamine (R00253, EC 6.3.1.2). Catalysed by glutamine synthetase: GLUL (120243229).
2) L-Glutamine => Carbamoyl phosphate. 2 ATP + L-Glutamine + HCO3- + H2O <=> 2 ADP + Orthophosphate + L-Glutamate + Carbamoyl phosphate (R00575, EC 6.3.5.5). Catalysed by carbamoyl-phosphate synthase / aspartate carbamoyltransferase / dihydroorotase: CAD (120235931).
3) Carbamoyl phosphate => L-Citrulline. Reaction R01398 (OTC), as in step 2 of module M00029.
4) L-Citrulline => N-(L-Arginino)succinate. Reaction R01954 (ASS1), as in step 3 of module M00029.
5) N-(L-Arginino)succinate => L-Arginine. Reaction R01086 (ASL), as in step 4 of module M00029.
6) L-Arginine => CO2 + Ammonia. Reaction R13308. No gene is listed for this step.

Further reactions
L-Glutamate => N-Acetyl-L-glutamate. Acetyl-CoA + L-Glutamate <=> CoA + N-Acetyl-L-glutamate (R00259, EC 2.3.1.1). Catalysed by N-acetylglutamate synthase: NAGS (120222897).
N-Acetylornithine => L-Ornithine. N-Acetylornithine + H2O <=> Acetate + L-Ornithine (R00669, EC 3.5.1.14). Catalysed by aminoacylase: 120239411.
L-Glutamate <=> Ammonia. L-Glutamate + NAD+ + H2O <=> 2-Oxoglutarate + Ammonia + NADH + H+ (R00243, EC 1.4.1.3). Catalysed by glutamate dehydrogenase (NAD(P)+): 120225422, GLUD1 (120232794).
L-Glutamate <=> Ammonia. L-Glutamate + NADP+ + H2O <=> 2-Oxoglutarate + Ammonia + NADPH + H+ (R00248, EC 1.4.1.3). Catalysed by glutamate dehydrogenase (NAD(P)+): 120225422, GLUD1.
L-Arginine <=> L-Citrulline. 2 L-Arginine + 4 Oxygen + 3 NADPH + 3 H+ <=> 2 Nitric oxide + 2 L-Citrulline + 3 NADP+ + 4 H2O (R00557, EC 1.14.13.39). Catalysed by nitric-oxide synthase, brain: NOS1 (120232363); nitric-oxide synthase, inducible: NOS2 (120246360); nitric-oxide synthase, endothelial: NOS3 (120230927).
L-Glutamine => Ammonia. L-Glutamine + H2O <=> L-Glutamate + Ammonia (R00256, EC 3.5.1.2, 6.3.5.5). Catalysed by glutaminase: GLS2 (120219931), GLS (120233449); carbamoyl-phosphate synthase / aspartate carbamoyltransferase / dihydroorotase: CAD.
2-Oxoglutarate => L-Glutamate. L-Alanine + 2-Oxoglutarate <=> Pyruvate + L-Glutamate (R00258, EC 2.6.1.2). Catalysed by alanine transaminase: GPT2 (120238176), GPT (120246578).
2-Oxoglutarate => L-Glutamate. L-Aspartate + 2-Oxoglutarate <=> Oxaloacetate + L-Glutamate (R00355, EC 2.6.1.1). Catalysed by aspartate aminotransferase, cytoplasmic: 120224806, GOT1L1 (120238682); aspartate aminotransferase, mitochondrial: GOT2 (120232160).

Compounds on the reference map, across all species
CO2; Ammonia; L-Glutamate; 2-Oxoglutarate; L-Aspartate; L-Arginine; L-Glutamine; L-Ornithine; Urea; Fumarate; Carbamoyl phosphate; HCO3-; L-Citrulline; N-Acetylornithine; N-Acetyl-L-glutamate; Urea-1-carboxylate; N-Acetyl-L-glutamate 5-semialdehyde; N-(L-Arginino)succinate; N-Acetyl-L-glutamate 5-phosphate; N-Acetyl-L-citrulline; LysW-L-glutamate; LysW-L-glutamyl 5-phosphate; LysW-L-glutamate 5-semialdehyde; LysW-L-ornithine

Modules complete in this genome
Urea cycle (M00029)
Arginine biosynthesis, ornithine => arginine (M00844)

Related pathways
Citrate cycle (TCA cycle); Pyrimidine metabolism; Alanine, aspartate and glutamate metabolism; Arginine and proline metabolism; D-Amino acid metabolism; Nitrogen metabolism
